Organism: Mus musculus
Source: Rat Genome Database disease ontology annotations
Evidence codes: ISO sequence orthology

Genes annotated directly (2):
- Nphp1 (nephronophthisis 1 (juvenile) homolog (human)): ISO from OMIM; ISO from ClinVar PMID:10620543
- Cep290 (centrosomal protein 290): ISO from ClinVar PMID:16909394

Disease: Senior-Loken syndrome 1
A Senior-Loken syndrome that has material basis in homozygous mutation in the NPHP1 gene on chromosome 2q13.
Identifier: DOID:0061277
Synonyms: SLSN1
Parent terms: is a Senior-Loken syndrome
